One subsystem of Hypericibacter-adhaerens (paromita98/RECONSTRUCTION-OF-GENOME-SCALE-METABOLIC-MODEL), a genome-scale metabolic model of Hypericibacter adhaerens: 8 reactions and 1 gene.

1. ATP:D-glucose 6-phosphotransferase, EC 2.7.1.1, 2.7.1.2
   D-Glucose + ATP -> H+ + ADP + D-glucose-6-phosphate  (cytosol)
   Genes: NZ_CP042582_1_3193276_3194184
   KEGG R00299; MetaNetX MNXR100612

2. alpha-D-Glucose 1-phosphate 1,6-phosphomutase, EC 5.4.2.2, 2.7.5.1
   Glucose-1-phosphate <-> D-glucose-6-phosphate  (cytosol)
   KEGG R08639; MetaNetX MNXR102548

3. D-Ribose 1,5-phosphomutase, EC 5.4.2.2, 2.7.5.1
   Ribose 1-phosphate <-> ribose-5-phosphate  (cytosol)
   MetaNetX MNXR106810

4. ATP:beta-D-glucose 6-phosphotransferase, EC 2.7.1.1, 2.7.1.2
   ATP + beta-D-Glucose -> H+ + ADP + beta-D-Glucose 6-phosphate  (cytosol)
   Genes: NZ_CP042582_1_3193276_3194184
   KEGG R01600; MetaNetX MNXR107081

5. alpha-D-glucose 1,6-phosphomutase, EC 5.4.2.2, 2.7.5.1
   Glucose-1-phosphate <-> beta-D-Glucose 6-phosphate  (cytosol)

6. alpha-D-Hexose 1-phosphate 1,6-phosphomutase, EC 5.4.2.2, 2.7.5.1
   alpha-D-Hexose 1-phosphate <-> alpha-D-Hexose 6-phosphate  (cytosol)
   KEGG R03319; MetaNetX MNXR108091

7. D-Ribose 1,5-phosphomutase, EC 5.4.2.2, 2.7.5.1
   Ribose 1-phosphate <-> alpha-D-Ribose 5-phosphate  (cytosol)

8. ATP:alpha-D-glucose 6-phosphotransferase, EC 2.7.1.1, 2.7.1.2
   ATP + ALPHA-D-GLUCOSE -> H+ + ADP + 6-O-phosphonato-alpha-D-glucopyranose  (cytosol)
   Genes: NZ_CP042582_1_3193276_3194184

Subsystem: glycogen degradation II